Motor proteins - Cornus florida (flowering dogwood)
KEGG pathway cflo04814
Organism: Cornus florida (flowering dogwood) (Eukaryotes > Plants > Eudicots > Dogwood family)
Derived from the reference map by orthology, which does not show that the pathway is active here.
Only part of this genome's gene assignments is listed here.
Class: Cellular Processes > Cell motility

Genes:
- 132299662: F-actin-capping protein subunit alpha [K10364]
- 132274268: F-actin-capping protein subunit beta [K10365]
- 132293531: kinesin family member 22 [K10403]
- 132282746: dynein light chain 1, cytoplasmic-like [K10418]
- 132286455: uncharacterized protein LOC132286455 [K10418]
- 132285993: kinesin-like protein NACK1 [K11498]
